EMBL GEMs Flavobacterium marinum CGMCC 1 10825: Cysteine Metabolism
Organism: Flavobacterium marinum CGMCC 1 10825
9 reactions and 14 genes.
The model file names no subsystems; reactions are grouped by the subsystem or pathway that their identifiers have in BiGG, VMH, KEGG or MetaCyc, so a group may be only a fragment of its pathway.

1. Alanyl aminopeptidase (cys-gly), EC 3.4.13.18
   Cys-Gly + H2O => L-Cysteine + Glycine  (cytosol)
   Genes: WP_091096546.1 or WP_091097074.1 or WP_091097320.1 or WP_091102460.1

2. Cysteine Desulfhydrase, EC 4.4.1.8
   L-Cysteine + H2O => Hydrogen sulfide + Ammonium + Pyruvate  (cytosol)
   Genes: WP_091095625.1 or WP_091095975.1 or WP_091101370.1

3. Cysteine synthase, EC 2.5.1.65
   O-Acetyl-L-serine + Hydrogen sulfide => Acetate + L-Cysteine + H+  (cytosol)
   Genes: WP_091102325.1

4. Cysteine desulfurase
   L-Cysteine => L-Alanine + Sulfur  (cytosol)
   Genes: WP_091097074.1

5. Sulfate adenyltransferase, EC 2.7.7.4
   ATP + GTP + H2O + Sulfate => Adenosine 5'-phosphosulfate + GDP + Phosphate + Diphosphate  (cytosol)
   Genes: WP_091097959.1

6. Adenylyl-sulfate kinase, EC 2.7.1.25
   Adenosine 5'-phosphosulfate + ATP => ADP + H+ + 3'-Phosphoadenylyl sulfate  (cytosol)
   Genes: WP_091095069.1

7. Phosphoadenylyl-sulfate reductase (thioredoxin), EC 1.8.4.8
   3'-Phosphoadenylyl sulfate + Reduced thioredoxin => 2 H+ + Adenosine 3',5'-bisphosphate + Sulfite + Oxidized thioredoxin  (cytosol)
   Genes: WP_091096100.1 or WP_091101335.1

8. 3',5'-bisphosphate nucleotidase, EC 3.1.3.7
   H2O + Adenosine 3',5'-bisphosphate => AMP + Phosphate  (cytosol)
   Genes: WP_091100753.1

9. Serine O-acetyltransferase, EC 2.3.1.30
   Acetyl-CoA + L-Serine <=> O-Acetyl-L-serine + Coenzyme A  (cytosol)
   Genes: WP_091102883.1

Genes: WP_091095069.1, WP_091096546.1, WP_091097074.1, WP_091097320.1, WP_091102460.1, WP_091100753.1, WP_091095625.1, WP_091095975.1, WP_091101370.1, WP_091102325.1, WP_091096100.1, WP_091101335.1, WP_091097959.1, WP_091102883.1